Organism: Beta vulgaris subsp. vulgaris
Source: MapMan bin assignment (MapMan store resource 534)

Regulatory protein (1):
bv5_112530_odzt

Regulatory protein (9):
bv4_090600_omxk, bv5_123900_rucq, bv4_091890_tcer, bv5_123890_gazh, bv7_165020_jcfo, bv2_028030_oayt, bv2_028020_grdy, bv2_028010_uejs, bv3_048070_tuux

Regulatory protein (4):
bv2_047500_waqr, bv3_062220_etqx, bv3_062230_cnqt, bv3_062240_yeiw

MapMan bin: Cell wall organisation > cellulose > cellulose-hemicellulose network assembly
Identifier: 21.1.2
Parent bin: Cell wall organisation > cellulose
Child terms with annotated genes: Cell wall organisation > cellulose > cellulose-hemicellulose network assembly > regulatory protein (CTL) (1); Cell wall organisation > cellulose > cellulose-hemicellulose network assembly > regulatory protein (COB) (9); Cell wall organisation > cellulose > cellulose-hemicellulose network assembly > regulatory protein (KOBITO) (4)
